NAD(+) biosynthesis in Lysinibacillus sphaericus

Class: Cofactor biosynthesis. Proteins placed by automatic annotation (unreviewed entries).

Sub-pathway: iminoaspartate from L-aspartate (oxidase route)
Step 1 of 1: L-aspartate oxidase (EC 1.4.3.16). Genes: LS41612_05685 (A0A2S0JXA8), nadB (LYSIN_00004, A0A2S5CWN8)
  L-aspartate + O2 = iminosuccinate + H2O2 [RHEA:25876]

Sub-pathway: nicotinate D-ribonucleotide from nicotinate
Step 1 of 1: nicotinate phosphoribosyltransferase (EC 6.3.4.21). Genes: LS41612_02985 (A0A2S0JW63), pncB2 (LYSIN_04262, A0A2S5CTU1)
  5-phospho-alpha-D-ribose 1-diphosphate + nicotinate + ATP + H2O = nicotinate beta-D-ribonucleotide + ADP + phosphate + diphosphate [RHEA:36163]

Sub-pathway: quinolinate from iminoaspartate
Step 1 of 1: quinolinate synthase (EC 2.5.1.72). Genes: nadA (LS41612_05675, A0A2S0JXJ7), nadA (LYSIN_00002, A0A2S5CWV6)
  iminosuccinate + dihydroxyacetone phosphate = quinolinate + phosphate + 2 H2O + H(+) [RHEA:25888]

Sub-pathway: nicotinate D-ribonucleotide from quinolinate
Step 1 of 1: nicotinate-nucleotide diphosphorylase (carboxylating) (EC 2.4.2.19). Genes: LS41612_05680 (A0A2S0JXI3), nadC (LYSIN_00003, A0A2S5CWK4)
  nicotinate beta-D-ribonucleotide + CO2 + diphosphate = quinolinate + 5-phospho-alpha-D-ribose 1-diphosphate + 2 H(+) [RHEA:12733]

Sub-pathway: deamido-NAD(+) from nicotinate D-ribonucleotide
Step 1 of 1: nicotinate-nucleotide adenylyltransferase (EC 2.7.7.18). Genes: nadD (LS41612_07735, A0A2S0JYK5), nadD (LYSIN_00402, A0A2S5CXS5)
  nicotinate beta-D-ribonucleotide + ATP + H(+) = deamido-NAD(+) + diphosphate [RHEA:22860]

Sub-pathway: NAD(+) from deamido-NAD(+) (ammonia route)
Step 1 of 1: NAD(+) synthase (EC 6.3.1.5). Genes: nadE (LS41612_02990, A0A2S0JW91), nadE (LYSIN_04263, A0A2S5CTS7)
  deamido-NAD(+) + NH4(+) + ATP = AMP + diphosphate + NAD(+) + H(+) [RHEA:21188]
